Butanoate metabolism in Bacillus solimangrovi

Class: Lipid metabolism. Proteins placed by automatic annotation (unreviewed entries).

Other members. Genes: BFG57_12580 (A0A1E5LGN5)
